superpathway of methylglyoxal degradation in Penicillium digitatum
Subsystem of Pdigitatum (Penicillium-GEMs), a genome-scale metabolic model of Penicillium digitatum. It holds 4 reactions and 5 genes.
The model file names no subsystems; reactions are grouped by the subsystem or pathway that their identifiers have in BiGG, VMH, KEGG or MetaCyc, so a group may be only a fragment of its pathway.

reaction | equation | compartment | EC | gene rule | PMID
no name ENZRXN0-6324 | (S)-propane-1,2-diol + NAD+ <-> H+ + NADH + acetol | CCO-CYTOSOL | - | 2512 | -
no name METHYLGLYREDUCT-ENZRXN | methylglyoxal + H+ + NADPH -> NADP+ + (S)-lactaldehyde | CCO-CYTOSOL | - | 2260 or 2259 | -
no name ENZRXN-13738 | glutathione + methylglyoxal -> (R)-S-lactoylglutathione | CCO-CYTOSOL | - | 8675 | -
no name ENZRXN0-7926 | H2O + (R)-S-lactoylglutathione -> H+ + glutathione + (R)-lactate | CCO-CYTOSOL | - | 3416 | -

Genes: 8675, 2512, 3416, 2260, 2259